# Protein modification > phosphorylation > TKL protein kinase superfamily > protein kinase (CrlRLK1)

Organism: Citrus clementina
Source: MapMan bin assignment (PLAZA 5.0)

Genes assigned to this bin (18):
- Ciclev10024057m.g
- Ciclev10024896m.g
- LOC18032240 (probable receptor-like protein kinase At5g24010)
- LOC18032679 (receptor-like protein kinase ANXUR1)
- LOC18033950 (probable receptor-like protein kinase At5g59700)
- LOC18035331 (receptor-like protein kinase ANXUR2)
- LOC18035773 (probable receptor-like protein kinase At2g23200)
- LOC18036023 (probable receptor-like protein kinase At2g23200)
- LOC18037486 (putative receptor-like protein kinase At5g39000)
- LOC18038174 (receptor-like protein kinase FERONIA)
- LOC18039322 (receptor-like protein kinase FERONIA)
- LOC18039324 (receptor-like protein kinase FERONIA)
- LOC18039840 (receptor-like protein kinase FERONIA)
- LOC18043495 (receptor-like protein kinase HERK 1)
- LOC18047210 (receptor-like protein kinase FERONIA)
- LOC18050061 (probable receptor-like protein kinase At5g61350)
- LOC18051671 (probable receptor-like protein kinase At1g30570)
- LOC18054181 (receptor-like protein kinase THESEUS 1)

Identifier: 18.4.1.16
Parent bin: Protein modification > phosphorylation > TKL protein kinase superfamily
